EMBL GEMs Levyella massiliensis 9403326: Histidine metabolism
Organism: Levyella massiliensis 9403326
4 reactions and 4 genes.
The model file names no subsystems; reactions are grouped by the subsystem or pathway that their identifiers have in BiGG, VMH, KEGG or MetaCyc, so a group may be only a fragment of its pathway.

- L-Histidine => Ammonium + Urocanate in the cytosol. Histidase r (EC 4.3.1.3), encoded by WP_019190708.1.
- H2O + Urocanate => 4-Imidazolone-5-propanoate in the cytosol. Urocanase (EC 4.2.1.49), encoded by WP_019190730.1.
- H2O + 4-Imidazolone-5-propanoate => H+ + N-Formimidoyl-L-glutamate in the cytosol. Imidazolonepropionase (EC 3.5.2.7), encoded by WP_019190728.1.
- ATP + Alpha-D-Ribose 5-phosphate <=> AMP + H+ + 5-Phospho-alpha-D-ribose 1-diphosphate in the cytosol. Phosphoribosylpyrophosphate synthetase (EC 2.7.6.1), encoded by WP_019189810.1.

Genes: WP_019190708.1, WP_019190728.1, WP_019189810.1, WP_019190730.1